A KEGG organism pathway
Organism: Leguminivora glycinivorella (soybean pod borer) (Eukaryotes > Animals > Insects > Lepidoptera)
Genes are placed on KEGG's reference pathway by orthology. The organism may not use every step.

[Interactions and regulation (reference wiring, genes placed by orthology)]
mio group (mio, Nup44A, Wdr24, Wdr59, Sec13) inhibits Iml1 group (Iml1, Nprl2, Nprl3, 125241232 [NPRL2]).
Iml1 group inhibits RagA-B.
RagA-B binds RagC-D.
mnd/JhI-21/gb binds CD98hc.
AMP activates AMPKalpha.
AMPKalpha activates the complex of Tsc1 + TBC1d7 by phosphorylation.
AMPKalpha inhibits TOR1/mTor by phosphorylation.
The complex of Tsc1 + TBC1d7 inhibits Rheb.
Rheb activates TOR1/mTor.
TOR1/mTor binds Lst8 and Tti1.
TOR1/mTor activates CLIP-190, Lpin and S6k by phosphorylation.
TOR1/mTor inhibits Atg1 by phosphorylation.
S6k activates eIF4B and RpS6/125226501 [RP-S6e]/125237394 [RP-S6e] by phosphorylation.
The complex of Lkb1 + Stlk + Mo25 activates AMPKalpha by phosphorylation.
125231040 [SLC38A9] activates Lamtor1 group (Lamtor1, Lamtor3, Lamtor4, Lamtor5).
Lamtor1 group activates the complex of RagA-B + RagC-D.
The complex of RagA-B + RagC-D activates TOR1/mTor.
Vha55 group (Vha55, Vha44, Vha26, Vha14-1, Vha13, VhaSFD, 125230336 [ATPeV1A], 125233773 [ATPeV1D], 125235323 [ATPeV1D]) activates Lamtor1 group.
BHD activates the complex of RagA-B + RagC-D.
Skp2 inhibits RagA-B by ubiquitination.
wg group (wg, Wnt6, Wnt2, Wnt4, Wnt10, 125240480 [WNT4], 125234165 [WNT5], 125240737 [WNT11]) activates the complex of fz4/fz2/125230985 [FZD9_10] + arr.
fz4/fz2/125230985 [FZD9_10] binds arr.
sgg activates the complex of Tsc1 + TBC1d7 by phosphorylation.
IKKbeta inhibits the complex of Tsc1 + TBC1d7 by phosphorylation.
Dsor1 activates rl by phosphorylation.
rl activates S6kII by phosphorylation.
rl inhibits the complex of Tsc1 + TBC1d7 by phosphorylation.
S6kII inhibits the complex of Tsc1 + TBC1d7 by phosphorylation.
Pten inhibits Phosphatidylinositol-3,4,5-trisphosphate by phosphorylation.
Phosphatidylinositol-3,4,5-trisphosphate activates Pdk1.
Pdk1 activates Akt by phosphorylation.
Akt inhibits the complex of Tsc1 + TBC1d7 by phosphorylation.
BmILP group (BmILP, 125226711 [INS], 125228952 [INS], 125231850 [INS], 125231851 [INS]) activates InR.
InR activates drk and chico.
chico activates Pi3K92E/Pi3K21B by phosphorylation.
Pi3K92E/Pi3K21B activates Phosphatidylinositol-3,4,5-trisphosphate.
Pi3K92E/Pi3K21B activates TOR1/mTor by phosphorylation.
TOR1/mTor binds rictor.
TOR1/mTor activates Rho1 and Pkc53E by phosphorylation.
rictor binds Sin1.
S6k inhibits chico by phosphorylation.

[Genes]
mnd (125227463): large neutral amino acids transporter small subunit 1 [K13780]
JhI-21 (125227633): large neutral amino acids transporter small subunit 2 [K13780]
gb (125241527): Y+L amino acid transporter 2 [K13780]
CD98hc (125232710): uncharacterized protein LOC125232710 [K06519]
125231040: sodium-coupled neutral amino acid transporter 9 homolog isoform X1 [K14995]
125230336: V-type proton ATPase catalytic subunit A [K02145; EC 7.1.2.2]
Vha55 (125238467): V-type proton ATPase subunit B isoform X1 [K02147]
Vha44 (125240322): V-type proton ATPase subunit C [K02148]
125233773: V-type proton ATPase subunit D-like [K02149]
125235323: V-type proton ATPase subunit D [K02149]
Vha26 (125230047): V-type proton ATPase subunit E [K02150]
Vha14-1 (125242733): V-type proton ATPase subunit F 1 [K02151]
Vha13 (125237930): V-type proton ATPase subunit G [K02152]
VhaSFD (125230926): V-type proton ATPase subunit H isoform X1 [K02144]
Lamtor1 (125235923): ragulator complex protein LAMTOR1 isoform X1 [K20397]
Lamtor3 (125230801): ragulator complex protein LAMTOR3 homolog [K04370]
Lamtor4 (125230483): ragulator complex protein LAMTOR4 homolog [K20399]
Lamtor5 (125227356): ragulator complex protein LAMTOR5 [K16344]
BHD (125232232): folliculin [K09594]
RagA-B (125241606): ras-related GTP-binding protein A [K16185]
RagC-D (125225805): ras-related GTP-binding protein C [K16186]
mio (125230695): LOW QUALITY PROTEIN: GATOR complex protein MIOS [K20407]
Nup44A (125234452): nucleoporin SEH1 [K14299]
Wdr24 (125230496): GATOR complex protein WDR24 [K20408]
Wdr59 (125227439): GATOR complex protein WDR59 [K20409]
Sec13 (125232431): protein SEC13 homolog [K14004]
Iml1 (125227724): GATOR complex protein Iml1 [K20404]
Nprl2 (125230615): GATOR complex protein NPRL2 [K20405]
125241232: GATOR complex protein NPRL2-like [K20405]
Nprl3 (125235459): LOW QUALITY PROTEIN: GATOR complex protein NPRL3 [K20406]
Skp2 (125239530): S-phase kinase-associated protein 2 [K03875]
TOR1 (125230973): serine/threonine-protein kinase Tor-like [K07203; EC 2.7.11.1]
mTor (125231144): serine/threonine-protein kinase mTOR isoform X1 [K07203; EC 2.7.11.1]
Lst8 (125230290): target of rapamycin complex subunit lst8 [K08266]
Tti1 (125241866): TELO2-interacting protein 1 homolog isoform X1 [K20403]
CLIP-190 (125228260): LOW QUALITY PROTEIN: CAP-Gly domain-containing linker protein 1-like [K10421]
Lpin (125225277): phosphatidate phosphatase LPIN3 isoform X1 [K15728; EC 3.1.3.4]
Atg1 (125230039): serine/threonine-protein kinase unc-51 isoform X1 [K08269; EC 2.7.11.1]
125226085: eukaryotic translation initiation factor 4E1-like [K03259]
eIF4EHP (125241121): eukaryotic translation initiation factor 4E type 2 [K03259]
S6k (125228182): ribosomal protein S6 kinase beta-1 isoform X1 [K04688; EC 2.7.11.1]
eIF4B (125240680): eukaryotic translation initiation factor 4B [K03258]
125226501: 40S ribosomal protein S6-like [K02991]
RpS6 (125234014): 40S ribosomal protein S6 [K02991]
125237394: LOW QUALITY PROTEIN: 40S ribosomal protein S6-like [K02991]
Stlk (125227278): STE20-related kinase adapter protein alpha [K08271]
Lkb1 (125226064): serine/threonine-protein kinase STK11 [K07298; EC 2.7.11.1]
Mo25 (125227061): LOW QUALITY PROTEIN: protein Mo25 [K08272]
AMPKalpha (125236282): 5'-AMP-activated protein kinase catalytic subunit alpha-2 isoform X1 [K07198; EC 2.7.11.31]
Tsc1 (125235725): LOW QUALITY PROTEIN: hamartin [K07206]
TBC1d7 (125238436): TBC1 domain family member 7 [K20396]
Rheb (125226311): GTP-binding protein Rheb homolog [K07208]
wg (125226784): protein Wnt-1 [K03209]
125240480: LOW QUALITY PROTEIN: protein Wnt-4-like [K00408]
125234165: protein Wnt-5b-like isoform X1 [K00444]
Wnt6 (125227200): protein Wnt-6 [K00445]
Wnt2 (125242217): LOW QUALITY PROTEIN: protein Wnt-7b-like [K00572]
Wnt4 (125227512): protein Wnt-4 [K01064]
Wnt10 (125227511): protein Wnt-10a [K01357]
125240737: protein Wnt-11-like isoform X1 [K01384]
fz4 (125230898): frizzled-4 [K02354]
fz2 (125231689): frizzled-2 isoform X1 [K02375]
125230985: frizzled-10-like [K02842]
arr (125228610): LOW QUALITY PROTEIN: low-density lipoprotein receptor-related protein 6 [K03068]
sgg (125235191): glycogen synthase kinase-3 beta isoform X1 [K03083; EC 2.7.11.26]
IKKbeta (125235272): inhibitor of nuclear factor kappa-B kinase subunit beta [K07209; EC 2.7.11.10]
125226711: insulin-related peptide 2-like [K04526]
125228952: bombyxin A-3 homolog isoform X1 [K04526]
125231850: bombyxin C-1-like [K04526]
125231851: bombyxin-related peptide B-like [K04526]
BmILP (125240640): bombyxin A-1 homolog [K04526]
InR (125225703): insulin-like receptor [K04527; EC 2.7.10.1]
drk (125233175): growth factor receptor-bound protein 2 [K04364]
Ras85D (125233872): GTPase HRas [K07827]
Dsor1 (125233870): dual specificity mitogen-activated protein kinase kinase dSOR1 [K04368; EC 2.7.12.2]
rl (125228352): mitogen-activated protein kinase ERK-A isoform X1 [K04371; EC 2.7.11.24]
S6kII (125229313): ribosomal protein S6 kinase 2 beta isoform X1 [K04373; EC 2.7.11.1]
chico (125231003): insulin receptor substrate 1-B isoform X1 [K16172]
Pi3K21B (125226511): phosphatidylinositol 3-kinase regulatory subunit gamma [K02649]
Pi3K92E (125227741): phosphatidylinositol 4,5-bisphosphate 3-kinase catalytic subunit delta isoform isoform X1 [K00922; EC 2.7.1.153]
Pten (125231027): phosphatidylinositol 3,4,5-trisphosphate 3-phosphatase and dual-specificity protein phosphatase PTEN isoform X1 [K01110; EC 3.1.3.16, 3.1.3.48, 3.1.3.67]
Pdk1 (125231568): 3-phosphoinositide-dependent protein kinase 1 isoform X1 [K06276; EC 2.7.11.1]
Akt (125235255): RAC serine/threonine-protein kinase [K04456; EC 2.7.11.1]
Sin1 (125241264): stress-activated map kinase-interacting protein 1 [K20410]
rictor (125226427): rapamycin-insensitive companion of mTOR [K08267]
Rho1 (125234376): ras-like GTP-binding protein Rho1 isoform X1 [K04513]
Pkc53E (125230182): protein kinase C, brain isozyme [K02677; EC 2.7.11.13]

The pathway described above: mTOR signaling pathway - Leguminivora glycinivorella (soybean pod borer)
KEGG pathway lgly04150
Class: Environmental Information Processing > Signal transduction
